Pathway: Purine metabolism - Brevundimonas bullata
KEGG pathway bbul00230
Organism: Brevundimonas bullata (Prokaryotes > Bacteria > Alphaproteobacteria > Brevundimonas)
Derived from the reference map by orthology, which does not show that the pathway is active here.
Class: Metabolism > Nucleotide metabolism

De novo purine biosynthesis, PRPP + glutamine => IMP (module M00048, complete in this genome)
1. 5-Phospho-alpha-D-ribose 1-diphosphate + L-Glutamine => 5-Phosphoribosylamine. 5-Phosphoribosylamine + Diphosphate + L-Glutamate <=> L-Glutamine + 5-Phospho-alpha-D-ribose 1-diphosphate + H2O (R01072, EC 2.4.2.14). Catalysed by amidophosphoribosyltransferase: purF (U0030_08790).
2. 5-Phosphoribosylamine => 5'-Phosphoribosylglycinamide. ATP + 5-Phosphoribosylamine + Glycine <=> ADP + Orthophosphate + 5'-Phosphoribosylglycinamide (R04144, EC 6.3.4.13). Catalysed by phosphoribosylamine---glycine ligase: purD (U0030_03245).
3. 5'-Phosphoribosylglycinamide => 5'-Phosphoribosyl-N-formylglycinamide. 10-Formyltetrahydrofolate + 5'-Phosphoribosylglycinamide <=> Tetrahydrofolate + 5'-Phosphoribosyl-N-formylglycinamide (R04325, EC 2.1.2.2). Catalysed by phosphoribosylglycinamide formyltransferase 1: purN (U0030_08605). Alternatively: Formate + ATP + 5'-Phosphoribosylglycinamide <=> ADP + Orthophosphate + 5'-Phosphoribosyl-N-formylglycinamide (R06974, EC 6.3.1.21). Catalysed by phosphoribosylglycinamide formyltransferase 2: purT (U0030_11705).
4. 5'-Phosphoribosyl-N-formylglycinamide => 2-(Formamido)-N1-(5'-phosphoribosyl)acetamidine. ATP + 5'-Phosphoribosyl-N-formylglycinamide + L-Glutamine + H2O <=> ADP + Orthophosphate + 2-(Formamido)-N1-(5'-phosphoribosyl)acetamidine + L-Glutamate (R04463, EC 6.3.5.3). Catalysed by phosphoribosylformylglycinamidine synthase subunit PurS: purS (U0030_11605); phosphoribosylformylglycinamidine synthase subunit PurQ / glutaminase: purQ (U0030_11630); phosphoribosylformylglycinamidine synthase subunit PurL: purL (U0030_11645).
5. 2-(Formamido)-N1-(5'-phosphoribosyl)acetamidine => Aminoimidazole ribotide. ATP + 2-(Formamido)-N1-(5'-phosphoribosyl)acetamidine <=> ADP + Orthophosphate + Aminoimidazole ribotide (R04208, EC 6.3.3.1). Catalysed by phosphoribosylformylglycinamidine cyclo-ligase: purM (U0030_08600).
6. Aminoimidazole ribotide => 5-Carboxyamino-1-(5-phospho-D-ribosyl)imidazole. ATP + Aminoimidazole ribotide + HCO3- <=> ADP + Orthophosphate + 5-Carboxyamino-1-(5-phospho-D-ribosyl)imidazole (R07404, EC 6.3.4.18). Catalysed by 5-(carboxyamino)imidazole ribonucleotide synthase: U0030_10730.
7. 5-Carboxyamino-1-(5-phospho-D-ribosyl)imidazole <=> 1-(5-Phospho-D-ribosyl)-5-amino-4-imidazolecarboxylate (R07405, EC 5.4.99.18). Catalysed by 5-(carboxyamino)imidazole ribonucleotide mutase: purE (U0030_10725).
8. 1-(5-Phospho-D-ribosyl)-5-amino-4-imidazolecarboxylate <=> 1-(5'-Phosphoribosyl)-5-amino-4-(N-succinocarboxamide)-imidazole. ATP + 1-(5-Phospho-D-ribosyl)-5-amino-4-imidazolecarboxylate + L-Aspartate <=> ADP + Orthophosphate + 1-(5'-Phosphoribosyl)-5-amino-4-(N-succinocarboxamide)-imidazole (R04591, EC 6.3.2.6). Catalysed by phosphoribosylaminoimidazole-succinocarboxamide synthase: purC (U0030_11600).
9. 1-(5'-Phosphoribosyl)-5-amino-4-(N-succinocarboxamide)-imidazole <=> 1-(5'-Phosphoribosyl)-5-amino-4-imidazolecarboxamide. 1-(5'-Phosphoribosyl)-5-amino-4-(N-succinocarboxamide)-imidazole <=> Fumarate + 1-(5'-Phosphoribosyl)-5-amino-4-imidazolecarboxamide (R04559, EC 4.3.2.2). Catalysed by adenylosuccinate lyase: purB (U0030_11575).
10. 1-(5'-Phosphoribosyl)-5-amino-4-imidazolecarboxamide => 1-(5'-Phosphoribosyl)-5-formamido-4-imidazolecarboxamide. 10-Formyltetrahydrofolate + 1-(5'-Phosphoribosyl)-5-amino-4-imidazolecarboxamide <=> Tetrahydrofolate + 1-(5'-Phosphoribosyl)-5-formamido-4-imidazolecarboxamide (R04560, EC 2.1.2.3). Catalysed by phosphoribosylaminoimidazolecarboxamide formyltransferase / IMP cyclohydrolase: purH (U0030_15385).
11. 1-(5'-Phosphoribosyl)-5-formamido-4-imidazolecarboxamide <=> IMP. IMP + H2O <=> 1-(5'-Phosphoribosyl)-5-formamido-4-imidazolecarboxamide (R01127, EC 3.5.4.10). Catalysed by phosphoribosylaminoimidazolecarboxamide formyltransferase / IMP cyclohydrolase: purH.

Guanine ribonucleotide biosynthesis, IMP => GDP,GTP (module M00050, complete in this genome)
1. IMP => Xanthosine 5'-phosphate. IMP + NAD+ + H2O <=> Xanthosine 5'-phosphate + NADH + H+ (R01130, EC 1.1.1.205). Catalysed by IMP dehydrogenase: guaB (U0030_05280).
2. Xanthosine 5'-phosphate => GMP. ATP + Xanthosine 5'-phosphate + Ammonia <=> AMP + Diphosphate + GMP (R01230, EC 6.3.5.2). Catalysed by GMP synthase (glutamine-hydrolysing): guaA (U0030_05300). Alternatively: ATP + Xanthosine 5'-phosphate + L-Glutamine + H2O <=> AMP + Diphosphate + GMP + L-Glutamate (R01231, EC 6.3.5.2). Catalysed by GMP synthase (glutamine-hydrolysing): guaA.
3. GMP <=> GDP. ATP + GMP <=> ADP + GDP (R00332, EC 2.7.4.8). Catalysed by guanylate kinase: gmk (U0030_08700).
4. GDP <=> GTP. ATP + GDP <=> ADP + GTP (R00330, EC 2.7.4.6). Catalysed by nucleoside-diphosphate kinase: ndk (U0030_08620).

Adenine ribonucleotide biosynthesis, IMP => ADP,ATP (module M00049, complete in this genome)
1. IMP => N6-(1,2-Dicarboxyethyl)-AMP. GTP + IMP + L-Aspartate <=> GDP + Orthophosphate + N6-(1,2-Dicarboxyethyl)-AMP (R01135, EC 6.3.4.4). Catalysed by adenylosuccinate synthase: U0030_02115.
2. N6-(1,2-Dicarboxyethyl)-AMP => AMP. N6-(1,2-Dicarboxyethyl)-AMP <=> Fumarate + AMP (R01083, EC 4.3.2.2). Catalysed by adenylosuccinate lyase: purB.
3. AMP <=> ADP. ATP + AMP <=> 2 ADP (R00127, EC 2.7.4.3). Catalysed by adenylate kinase: U0030_04825.
4. ADP <=> ATP. ATP + NDP <=> ADP + Nucleoside triphosphate (R00331, EC 2.7.4.6). Catalysed by nucleoside-diphosphate kinase: ndk.

Deoxyribonucleotide biosynthesis, ADP/GDP/CDP/UDP => dATP/dGTP/dCTP/dUTP (module M00053, complete in this genome)
1. ADP => dADP. dADP + Thioredoxin disulfide + H2O <=> Thioredoxin + ADP (R02017, EC 1.17.4.1). Catalysed by ribonucleoside-diphosphate reductase alpha chain: U0030_08560, U0030_14885; ribonucleoside-diphosphate reductase beta chain: U0030_14910.
2. dADP <=> dATP. ATP + dADP <=> ADP + dATP (R01137, EC 2.7.4.6). Catalysed by nucleoside-diphosphate kinase: ndk.
3. New starting compound: GDP => dGDP. dGDP + Thioredoxin disulfide + H2O <=> GDP + Thioredoxin (R02019, EC 1.17.4.1). Catalysed by ribonucleoside-diphosphate reductase alpha chain: U0030_08560, U0030_14885; ribonucleoside-diphosphate reductase beta chain: U0030_14910.
4. dGDP <=> dGTP. ATP + dGDP <=> ADP + dGTP (R01857, EC 2.7.4.6). Catalysed by nucleoside-diphosphate kinase: ndk.
5. New starting compound: CDP => dCDP. dCDP + Thioredoxin disulfide + H2O <=> Thioredoxin + CDP (R02024, EC 1.17.4.1). Catalysed by ribonucleoside-diphosphate reductase alpha chain: U0030_08560, U0030_14885; ribonucleoside-diphosphate reductase beta chain: U0030_14910.
6. dCDP => dCTP. ATP + dCDP <=> ADP + dCTP (R02326, EC 2.7.4.6). Catalysed by nucleoside-diphosphate kinase: ndk.
7. New starting compound: UDP => dUDP. dUDP + Thioredoxin disulfide + H2O <=> Thioredoxin + UDP (R02018, EC 1.17.4.1). Catalysed by ribonucleoside-diphosphate reductase alpha chain: U0030_08560, U0030_14885; ribonucleoside-diphosphate reductase beta chain: U0030_14910.
8. dUDP => dUTP. ATP + dUDP <=> ADP + dUTP (R02331, EC 2.7.4.6). Catalysed by nucleoside-diphosphate kinase: ndk.

Adenine ribonucleotide degradation, AMP => Urate (module M00958, partly present)
1. AMP => IMP. Reaction R00181. No gene is listed for this step.
2. IMP => Inosine. IMP + H2O <=> Inosine + Orthophosphate (R01126, EC 3.1.3.5). Catalysed by 5'/3'-nucleotidase: surE (U0030_07275).
3. From the substrate of step 1: AMP => Adenosine. AMP + H2O <=> Adenosine + Orthophosphate (R00183, EC 3.1.3.5). Catalysed by 5'/3'-nucleotidase: surE.
4. Adenosine => Inosine. Adenosine + H2O <=> Inosine + Ammonia (R01560, EC 3.5.4.4). Catalysed by purine-nucleoside/S-methyl-5'-thioadenosine phosphorylase / adenosine deaminase: U0030_11305.
5. Inosine <=> Hypoxanthine. Inosine + Orthophosphate <=> Hypoxanthine + alpha-D-Ribose 1-phosphate (R01863, EC 2.4.2.1). Catalysed by purine-nucleoside/S-methyl-5'-thioadenosine phosphorylase / adenosine deaminase: U0030_11305.
6. Hypoxanthine => Xanthine. Reaction R01768 or R01769. No gene is listed for this step.
7. Xanthine => Urate. Reaction R02103 or R02107. No gene is listed for this step.

Guanine ribonucleotide degradation, GMP => Urate (module M00959, partly present)
1. GMP => Guanosine. GMP + H2O <=> Guanosine + Orthophosphate (R01227, EC 3.1.3.5). Catalysed by 5'/3'-nucleotidase: surE.
2. Guanosine <=> Guanine. Guanosine + Orthophosphate <=> Guanine + alpha-D-Ribose 1-phosphate (R02147, EC 2.4.2.1). Catalysed by purine-nucleoside/S-methyl-5'-thioadenosine phosphorylase / adenosine deaminase: U0030_11305.
3. Guanine => Xanthine. Reaction R01676. No gene is listed for this step.
4. Xanthine => Urate. Reaction R02103 or R02107. No gene is listed for this step.

Further reactions
* 5-Hydroxyisourate => 5-Hydroxy-2-oxo-4-ureido-2,5-dihydro-1H-imidazole-5-carboxylate. 5-Hydroxyisourate + H2O <=> 5-Hydroxy-2-oxo-4-ureido-2,5-dihydro-1H-imidazole-5-carboxylate (R06601, EC 3.5.2.17). Catalysed by 5-hydroxyisourate hydrolase: uraH (U0030_14380).
* D-Ribose 5-phosphate => 5-Phospho-alpha-D-ribose 1-diphosphate. ATP + D-Ribose 5-phosphate <=> AMP + 5-Phospho-alpha-D-ribose 1-diphosphate (R01049, EC 2.7.6.1). Catalysed by ribose-phosphate pyrophosphokinase: U0030_10405.
* AMP => Adenine. AMP + H2O <=> Adenine + D-Ribose 5-phosphate (R00182, EC 3.2.2.4). Catalysed by AMP nucleosidase: U0030_14490.
* Adenine => Hypoxanthine. Adenine + H2O <=> Hypoxanthine + Ammonia (R01244, EC 3.5.4.2). Catalysed by adenine deaminase: U0030_03130.
* Hypoxanthine => IMP. IMP + Diphosphate <=> Hypoxanthine + 5-Phospho-alpha-D-ribose 1-diphosphate (R01132, EC 2.4.2.8). Catalysed by hypoxanthine phosphoribosyltransferase: U0030_13375.
* dAMP <=> dADP. ATP + dAMP <=> ADP + dADP (R01547, EC 2.7.4.3). Catalysed by adenylate kinase: U0030_04825.
* dAMP <=> Deoxyadenosine. dAMP + H2O <=> Deoxyadenosine + Orthophosphate (R02088, EC 3.1.3.5, 3.1.3.89). Catalysed by 5'/3'-nucleotidase: surE; 5'-nucleotidase: U0030_04270.
* Adenosine <=> Adenine. Adenosine + Orthophosphate <=> Adenine + alpha-D-Ribose 1-phosphate (R01561, EC 2.4.2.1). Catalysed by purine-nucleoside/S-methyl-5'-thioadenosine phosphorylase / adenosine deaminase: U0030_11305.
* Xanthine => Xanthosine 5'-phosphate. Xanthosine 5'-phosphate + Diphosphate <=> Xanthine + 5-Phospho-alpha-D-ribose 1-diphosphate (R02142, EC 2.4.2.8). Catalysed by hypoxanthine phosphoribosyltransferase: U0030_13375.
* Xanthosine 5'-phosphate => Xanthosine. Xanthosine 5'-phosphate + H2O <=> Xanthosine + Orthophosphate (R02719, EC 3.1.3.5). Catalysed by 5'/3'-nucleotidase: surE.
* ATP => AMP. ATP + H2O <=> AMP + Diphosphate (R00087, EC 3.6.1.9). Catalysed by nucleoside triphosphate diphosphatase: mazG (U0030_08485).
* Guanine => GMP. GMP + Diphosphate <=> Guanine + 5-Phospho-alpha-D-ribose 1-diphosphate (R01229, EC 2.4.2.8). Catalysed by hypoxanthine phosphoribosyltransferase: U0030_13375.
* dGTP => dGMP. dGTP + H2O <=> dGMP + Diphosphate (R01855, EC 3.6.1.-). Catalysed by XTP/dITP diphosphohydrolase: rdgB (U0030_15480).
* dGMP <=> Deoxyguanosine. dGMP + H2O <=> Deoxyguanosine + Orthophosphate (R01968, EC 3.1.3.5, 3.1.3.89). Catalysed by 5'/3'-nucleotidase: surE; 5'-nucleotidase: U0030_04270.
* dGMP <=> dGDP. ATP + dGMP <=> ADP + dGDP (R02090, EC 2.7.4.8). Catalysed by guanylate kinase: gmk.
* N6-Succino-2-amino-2'-deoxyadenylate => dZMP. N6-Succino-2-amino-2'-deoxyadenylate <=> dZMP + Fumarate (R12851, EC 4.3.2.2). Catalysed by adenylosuccinate lyase: purB.
* dZMP => dZDP. dZMP + ATP <=> dZDP + ADP (R12852, EC 2.7.4.8). Catalysed by guanylate kinase: gmk.
* dZDP => dZTP. dZDP + ATP <=> dZTP + ADP (R12853, EC 2.7.4.6). Catalysed by nucleoside-diphosphate kinase: ndk.
* dGTP => Deoxyguanosine. dGTP + H2O <=> Deoxyguanosine + Triphosphate (R01856, EC 3.1.5.1). Catalysed by dGTPase: U0030_03035.
* GTP => GMP. GTP + H2O <=> GMP + Diphosphate (R00426, EC 3.6.1.9). Catalysed by nucleoside triphosphate diphosphatase: mazG.
* GTP => Guanosine 3'-diphosphate 5'-triphosphate. ATP + GTP <=> AMP + Guanosine 3'-diphosphate 5'-triphosphate (R00429, EC 2.7.6.5). Catalysed by GTP diphosphokinase / guanosine-3',5'-bis(diphosphate) 3'-diphosphatase: U0030_09335.
* Guanosine 3'-diphosphate 5'-triphosphate <=> Guanosine 3',5'-bis(diphosphate). Guanosine 3'-diphosphate 5'-triphosphate + H2O <=> Guanosine 3',5'-bis(diphosphate) + Orthophosphate (R03409, EC 3.6.1.11, 3.6.1.40). Catalysed by exopolyphosphatase / guanosine-5'-triphosphate,3'-diphosphate pyrophosphatase: U0030_08590, U0030_10195.
* Guanosine 3',5'-bis(diphosphate) <=> GDP. Guanosine 3',5'-bis(diphosphate) + H2O <=> GDP + Diphosphate (R00336, EC 3.1.7.2). Catalysed by GTP diphosphokinase / guanosine-3',5'-bis(diphosphate) 3'-diphosphatase: U0030_09335.
* IDP <=> ITP. ATP + IDP <=> ADP + ITP (R00722, EC 2.7.4.6). Catalysed by nucleoside-diphosphate kinase: ndk.
* ITP => IMP. ITP + H2O <=> IMP + Diphosphate (R00720, EC 3.6.1.66). Catalysed by XTP/dITP diphosphohydrolase: rdgB; nucleoside triphosphate diphosphatase: mazG.
* alpha-D-Ribose 1-phosphate <=> D-Ribose 5-phosphate (R01057, EC 5.4.2.2). Catalysed by phosphoglucomutase: U0030_03985; phosphomannomutase / phosphoglucomutase: U0030_14790.
* XTP => Xanthosine 5'-phosphate. XTP + H2O <=> Xanthosine 5'-phosphate + Diphosphate (R02720, EC 3.6.1.66). Catalysed by XTP/dITP diphosphohydrolase: rdgB.
* dIDP <=> dITP. ATP + dIDP <=> ADP + dITP (R03530, EC 2.7.4.6). Catalysed by nucleoside-diphosphate kinase: ndk.
* dITP => 2'-Deoxyinosine 5'-phosphate. dITP + H2O <=> 2'-Deoxyinosine 5'-phosphate + Diphosphate (R03531, EC 3.6.1.66). Catalysed by XTP/dITP diphosphohydrolase: rdgB.
* 2',3'-Cyclic AMP => 3'-AMP. 2',3'-Cyclic AMP + H2O <=> 3'-AMP (R03537, EC 3.1.4.16). Catalysed by 2',3'-cyclic-nucleotide 2'-phosphodiesterase: U0030_11665.
* 3'-AMP => Adenosine. 3'-AMP + H2O <=> Adenosine + Orthophosphate (R01562, EC 3.1.3.6). Catalysed by 5'/3'-nucleotidase: surE.
* 2',3'-Cyclic GMP => Guanosine 3'-phosphate. 2',3'-Cyclic GMP + H2O <=> Guanosine 3'-phosphate (R05135, EC 3.1.4.16). Catalysed by 2',3'-cyclic-nucleotide 2'-phosphodiesterase: U0030_11665.
* Guanosine 3'-phosphate => Guanosine. Guanosine 3'-phosphate + H2O <=> Guanosine + Orthophosphate (R02148, EC 3.1.3.6). Catalysed by 5'/3'-nucleotidase: surE.
* Sulfate => Adenylyl sulfate. ATP + Sulfate <=> Diphosphate + Adenylyl sulfate (R00529, EC 2.7.7.4). Catalysed by bifunctional enzyme CysN/CysC: cysC (U0030_08110); sulfate adenylyltransferase subunit 2: cysD (U0030_08115).
* Adenylyl sulfate => 3'-Phosphoadenylyl sulfate. ATP + Adenylyl sulfate <=> ADP + 3'-Phosphoadenylyl sulfate (R00509, EC 2.7.1.25). Catalysed by bifunctional enzyme CysN/CysC: cysC.

Modules complete in this genome
* De novo purine biosynthesis, PRPP + glutamine => IMP (M00048)
* Adenine ribonucleotide biosynthesis, IMP => ADP,ATP (M00049)
* Guanine ribonucleotide biosynthesis, IMP => GDP,GTP (M00050)
* Deoxyribonucleotide biosynthesis, ADP/GDP/CDP/UDP => dATP/dGTP/dCTP/dUTP (M00053)
* PRPP biosynthesis, ribose-5P => PRPP (M00005)
